One subsystem of EMBL GEMs Clostridium merdae Marseille P2953, a genome-scale metabolic model of Clostridium merdae Marseille P2953: 11 reactions and 2 genes.
The model file names no subsystems; reactions are grouped by the subsystem or pathway that their identifiers have in BiGG, VMH, KEGG or MetaCyc, so a group may be only a fragment of its pathway.

1. 3-methylbutanoic acid transport via diffusion (extracellular to periplasm)
   3-Methylbutanoic acid [extracellular space] ⇌ 3-Methylbutanoic acid [periplasm]
   Genes: WP_085833735.1

2. 3OXOADPt LPAREN ex RPAREN
   3-Oxoadipate [extracellular space] ⇌ 3-Oxoadipate [periplasm]

3. Arsenate transporter (extracellular to periplasm)
   Arsenate [extracellular space] ⇌ Arsenate [periplasm]
   Genes: WP_085833735.1

4. Benzyl alcohol transport via diffusion (extraorganism to periplasm)
   Benzyl alcohol [periplasm] ⇌ Benzyl alcohol [extracellular space]
   Genes: WP_085833735.1

5. Fe-enterobactin transport via ton system (extracellular)
   Fe-enterobactin [extracellular space] + H+ [periplasm] → H+ [cytosol] + Fe-enterobactin [periplasm]

6. Guanine transport via diffusion (extracellular to periplasm)
   Guanine [extracellular space] ⇌ Guanine [periplasm]
   Genes: WP_085833735.1

7. 4-hydroxyphenylacetate transport via diffusion (extracellular to periplasm)
   4-Hydroxyphenylacetate [extracellular space] ⇌ 4-Hydroxyphenylacetate [periplasm]
   Genes: WP_085834253.1

8. Isobutyrate transport via diffusion (extracellular to periplasm)
   Isobutyrate [extracellular space] ⇌ Isobutyrate [periplasm]
   Genes: WP_085833735.1

9. Oxalate:Formate antiporter (extracellular to periplasm)
   Oxalate [extracellular space] ⇌ Oxalate [periplasm]
   Genes: WP_085833735.1

10. Salmochelin S4 Fe III transport via ton system extracellular
   H+ [periplasm] + Salmochelin-S4-Fe-III [extracellular space] → H+ [cytosol] + Salmochelin-S4-Fe-III [periplasm]

11. Toluene  outer membrane porin transport
   Toluene [extracellular space] ⇌ Toluene [periplasm]
   Genes: WP_085833735.1

Genes: WP_085833735.1, WP_085834253.1

Subsystem: Transport, Outer Membrane